Pathway: Nucleotide excision repair - Richelia sinica
KEGG pathway rsin03420
Organism: Richelia sinica (Prokaryotes > Bacteria > Cyanobacteriota > Richelia)
Derived from the reference map by orthology, which does not show that the pathway is active here.
Only part of this genome's gene assignments is listed here.
Class: Genetic Information Processing > Replication and repair

Nucleotide excision repair (NER) is a mechanism to recognize and repair bulky DNA damage caused by compounds, environmental carcinogens, and exposure to UV-light. In humans hereditary defects in the NER pathway are linked to at least three diseases: xeroderma pigmentosum (XP), Cockayne syndrome (CS), and trichothiodystrophy (TTD). The repair of damaged DNA involves at least 30 polypeptides within two different sub-pathways of NER known as transcription-coupled repair (TCR-NER) and global genome repair (GGR-NER). TCR refers to the expedited repair of lesions located in the actively transcribed strand of genes by RNA polymerase II (RNAP II). In GGR-NER the first step of damage recognition involves XPC-hHR23B complex together with XPE complex (in prokaryotes, uvrAB complex). The following steps of GGR-NER and TCR-NER are similar.

Genes:
B6N60_04447: DNA ligase [K01972; EC 6.5.1.2]
B6N60_03994: DNA polymerase I [K02335; EC 2.7.7.7]
B6N60_02701: TPR repeat [K03657; EC 5.6.2.4]
B6N60_03159: UvrD\/REP helicase [K03657; EC 5.6.2.4]
B6N60_03961: DNA helicase II [K03657; EC 5.6.2.4]
B6N60_01112: transcription-repair coupling factor [K03723; EC 5.6.2.4]
